Alternate Carbon Metabolism in Kaistia soli DSM 19436
Subsystem of EMBL GEMs Kaistia soli DSM 19436, a genome-scale metabolic model of Kaistia soli DSM 19436. It holds 120 reactions and 110 genes.
The model file names no subsystems; reactions are grouped by the subsystem or pathway that their identifiers have in BiGG, VMH, KEGG or MetaCyc, so a group may be only a fragment of its pathway.

reaction | equation | compartment | EC | gene rule | PMID
2DGLCNRx: 2-dehydro-D-gluconate reductase (NADH) | H+ + NADH + 2-Dehydro-D-gluconate => D-Gluconate + NAD+ | cytosol | - | WP_084527693.1 | -
5DGLCNR: 5-dehydro-D-gluconate reductase | 5-Dehydro-D-gluconate + H+ + NADPH <=> D-Gluconate + NADP+ | cytosol | 1.1.1.69 | WP_084527158.1 | -
GNK: Gluconokinase | ATP + D-Gluconate => 6-Phospho-D-gluconate + ADP + H+ | cytosol | 2.7.1.12 | WP_073058278.1 | -
2DGLCNRy: 2-dehydro-D-gluconate reductase (NADPH) | H+ + NADPH + 2-Dehydro-D-gluconate => D-Gluconate + NADP+ | cytosol | 1.1.1.215 | WP_084527693.1 | -
2HH24DDH1: 2hh24dd hydratase | H2O + 2-Hydroxyhepta-2-4-dienedioate => 2,4-Dihydroxyhept-2-enedioate | cytosol | - | WP_084527625.1 | -
DHEDAA: 2,4-dihydroxyhept-2-ene-1,7-dioic acid aldolase | 2,4-Dihydroxyhept-2-enedioate => Pyruvate + Succinic semialdehyde | cytosol | 4.1.2.52 | WP_073052557.1 | -
DDPGALA: 2-dehydro-3-deoxy-6-phosphogalactonate aldolase | 2-Dehydro-3-deoxy-D-galactonate 6-phosphate <=> Glyceraldehyde 3-phosphate + Pyruvate | cytosol | 4.1.2.55 | WP_073051923.1 | -
TGBPA: Tagatose-bisphosphate aldolase | D-Tagatose 1,6-biphosphate <=> Dihydroxyacetone phosphate + Glyceraldehyde 3-phosphate | cytosol | 4.1.2.40 | WP_084526804.1 | -
G3PD2: Glycerol-3-phosphate dehydrogenase (NADP) | Glycerol 3-phosphate + NADP+ <=> Dihydroxyacetone phosphate + H+ + NADPH | cytosol | 1.1.1.94 | WP_073053095.1 | -
3HCINNMH: 3-hydroxycinnamate hydroxylase | 3-hydroxycinnamic acid + H+ + NADH + O2 => 2,3-dihydroxicinnamic acid + H2O + NAD+ | cytosol | 1.14.13.127 | WP_073057490.1 | -
DHCINDO: 2,3-dihydroxycinnamate 1,2-dioxygenase | 2,3-dihydroxicinnamic acid + O2 => H+ + 2-hydroxy-6-ketononatrienedioate | cytosol | 1.13.11.16 | - | -
HKNTDH: 2-hydroxy-6-ketononotrienedioate hydrolase | H2O + 2-hydroxy-6-ketononatrienedioate => Fumarate + H+ + 2-Oxopent-4-enoate | cytosol | 3.7.1.14 | WP_073057796.1 | -
OP4ENH: 2-oxopent-4-enoate hydratase | H2O + 2-Oxopent-4-enoate => 4-Hydroxy-2-oxopentanoate | cytosol | 4.2.1.80 | WP_073057821.1 | -
HOPNTAL: 4-hydroxy-2-oxopentanoate aldolase | 4-Hydroxy-2-oxopentanoate => Acetaldehyde + Pyruvate | cytosol | 4.1.3.39 | - | -
ALDD2x: Aldehyde dehydrogenase (acetaldehyde, NAD) | Acetaldehyde + H2O + NAD+ => Acetate + 2 H+ + NADH | cytosol | 1.2.1.5 | WP_073051740.1 or WP_073057187.1 or WP_073057465.1 or WP_073057890.1 or WP_073058080.1 | -
ALDD2y: Aldehyde dehydrogenase (acetaldehyde, NADP) | Acetaldehyde + H2O + NADP+ => Acetate + 2 H+ + NADPH | cytosol | 1.2.1.5 | WP_073051740.1 | -
3HPPPNH: 3-(3-hydroxy-phenyl)propionate hydroxylase | 3-(3-hydroxy-phenyl)propionate + H+ + NADH + O2 => 3-(2,3-Dihydroxyphenyl)propanoate + H2O + NAD+ | cytosol | 1.14.13.127 | WP_073057490.1 | -
HPPPNDO: 2,3-dihydroxypheylpropionate 1,2-dioxygenase | 3-(2,3-Dihydroxyphenyl)propanoate + O2 => H+ + 2-Hydroxy-6-oxonona-2,4-diene-1,9-dioate | cytosol | 1.13.11.16 | - | -
HKNDDH: 2-hydroxy-6-ketonona-2,4-dienedioic acid hydrolase | H2O + 2-Hydroxy-6-oxonona-2,4-diene-1,9-dioate => H+ + 2-Oxopent-4-enoate + Succinate | cytosol | 3.7.1.14 | WP_073057796.1 | -
A5PISO: Arabinose-5-phosphate isomerase | D-Ribulose 5-phosphate <=> D-Arabinose 5-phosphate | cytosol | 5.3.1.13 | WP_073051544.1 | -
AB6PGH: Arbutin 6-phosphate glucohydrolase | Arbutin 6-phosphate + H2O => D-Glucose 6-phosphate + Hydroquinone | cytosol | 3.2.1.86 | WP_073055735.1 | -
PGMT: Phosphoglucomutase | D-Glucose 1-phosphate <=> D-Glucose 6-phosphate | cytosol | 5.4.2.5 | WP_073050838.1 or WP_073051454.1 or WP_073051681.1 | -
ACM6PH: N-acetylmuramate 6-phosphate hydrolase | N-acetylmuramate 6-phosphate + H2O => N-Acetyl-D-glucosamine 6-phosphate + D-Lactate | cytosol | 4.2.1.126 | - | -
AGDC: N-acetylglucosamine-6-phosphate deacetylase | N-Acetyl-D-glucosamine 6-phosphate + H2O => Acetate + D-Glucosamine 6-phosphate | cytosol | 3.5.1.25 | WP_073051843.1 or WP_073052395.1 | -
G6PDA: Glucosamine-6-phosphate deaminase | D-Glucosamine 6-phosphate + H2O => D-Fructose 6-phosphate + Ammonium | cytosol | 3.5.99.6 | WP_073053129.1 or WP_084527592.1 | -
F6PP: D-fructose 6-phosphate phosphatase | D-Fructose 6-phosphate + H2O => D-Fructose + Phosphate | cytosol | - | WP_073055931.1 | -
HEX7: Hexokinase (D-fructose:ATP) | ATP + D-Fructose => ADP + D-Fructose 6-phosphate + H+ | cytosol | 2.7.1.4 | WP_073053909.1 or WP_084527389.1 | -
MAN6PI: Mannose-6-phosphate isomerase | D-Mannose 6-phosphate <=> D-Fructose 6-phosphate | cytosol | 5.3.1.8 | WP_073056505.1 | -
XYLI2: Xylose isomerase | D-Glucose <=> D-Fructose | cytosol | 5.3.1.5 | WP_073056732.1 | -
ADNUC: Adenosine hydrolase | Adenosine + H2O => Adenine + D-Ribose | cytosol | 3.2.2.8 | WP_073054074.1 or WP_073054076.1 | -
RBK: Ribokinase | ATP + D-Ribose => ADP + H+ + Alpha-D-Ribose 5-phosphate | cytosol | 2.7.1.15 | WP_073052960.1 or WP_073055845.1 | -
R5PP: Ribose 5-phosphate phosphatase | H2O + Alpha-D-Ribose 5-phosphate => Phosphate + D-Ribose | cytosol | - | WP_073055931.1 | -
ALCD1: Alcohol dehydrogenase (methanol) | Methanol + NAD+ <=> Formaldehyde + H+ + NADH | cytosol | 1.1.1.244 | WP_073052688.1 | -
ALCD19: Alcohol dehydrogenase (glycerol) | D-Glyceraldehyde + H+ + NADH <=> Glycerol + NAD+ | cytosol | 1.1.1.72 | WP_073052234.1 or WP_073057098.1 or WP_084527115.1 | -
GLYK: Glycerol kinase | ATP + Glycerol => ADP + Glycerol 3-phosphate + H+ | cytosol | 2.7.1.30 | WP_073053150.1 | -
G3PT: Glycerol-3-phosphatase | Glycerol 3-phosphate + H2O => Glycerol + Phosphate | cytosol | 3.1.3.21 | WP_073053883.1 or WP_073055931.1 | -
ALCD4: Alcohol dehydrogenase (butanol) | NAD+ + Butanol <=> Butanal + H+ + NADH | cytosol | 1.1.1, 1.1.1.- | WP_073052234.1 or WP_073052688.1 | -
ALDD4: Aldehyde dehydrogenase (butanal, NAD) | Butanal + H2O + NAD+ => Butyrate (n-C4:0) + 2 H+ + NADH | cytosol | - | WP_073057465.1 or WP_073058080.1 | -
ALDD19xr: Aldehyde dehydrogenase (phenylacetaldehyde, NAD) | H2O + NAD+ + Phenylacetaldehyde <=> 2 H+ + NADH + Phenylacetic acid | cytosol | 1.2.1.5 | WP_073052235.1 | -
ALDD3y: Aldehyde dehydrogenase (propanal, NADP) | H2O + NADP+ + Propanal => 2 H+ + NADPH + Propionate (n-C3:0) | cytosol | - | WP_073051740.1 | -
ACCOAL: Acetate-CoA ligase (ADP-forming) | ATP + CoA + Propionate (n-C3:0) => ADP + Phosphate + Propanoyl-CoA | cytosol | 6.2.1.13 | WP_073053091.1 | -
POR3b: Pyruvate synthase | 2-Oxobutanoate + CoA + Ferredoxin (oxidized form 4:2) <=> CO2 + H+ + Propanoyl-CoA + Ferredoxin (reduced form 4:2) | cytosol | - | - | -
PTA2: Phosphate acetyltransferase | Phosphate + Propanoyl-CoA => CoA + Propanoyl phosphate | cytosol | 2.3.1.8 | - | -
PPAKr: Propionate kinase | ADP + Propanoyl phosphate <=> ATP + Propionate (n-C3:0) | cytosol | 2.7.2.15 | WP_073054457.1 | -
ALLTAMH: Allantoate amidohydrolase | Allantoate + 2 H+ + 2 H2O => CO2 + 2 Ammonium + (-)-Ureidoglycolate | cytosol | 3.5.3.9 | WP_073054834.1 or WP_073055877.1 | -
ALTRH: Altronate hydrolase | D-Altronate => 2-Dehydro-3-deoxy-D-gluconate + H2O | cytosol | 4.2.1.7 | WP_073052959.1 | -
DDGLK: 2-dehydro-3-deoxygluconokinase | 2-Dehydro-3-deoxy-D-gluconate + ATP => 2-Dehydro-3-deoxy-D-gluconate 6-phosphate + ADP + H+ | cytosol | 2.7.1.45 | - | -
ARABDI: L-fucose isomerase | D Arabinose <=> D-Ribulose | cytosol | 5.3.1.3 | WP_073054169.1 | -
ARAI: L-arabinose isomerase | L-Arabinose <=> L-Ribulose | cytosol | 5.3.1.4 | - | -
RBK_L1: L-ribulokinase (L-ribulose) | ATP + L-Ribulose => ADP + H+ + L-Ribulose 5-phosphate | cytosol | 2.7.1.16 | - | -
RBP4E: L-ribulose-phosphate 4-epimerase | L-Ribulose 5-phosphate <=> D-Xylulose 5-phosphate | cytosol | 5.1.3.4 | WP_073055561.1 | -
ARGDr: Arginine deiminase | L-Arginine + H2O => L-Citrulline + Ammonium | cytosol | 3.5.3.6 | WP_073054983.1 | -
BGLA1: 6-phospho-beta-glucosidase | H2O + 6pgg c => D-Glucose 6-phosphate + D-Glucose | cytosol | - | WP_073055735.1 | -
CDGUNPD: 3,5-cyclic-nucleotide phosphodiesterase | H2O + Cyclic diguanosine monophosphate => H+ + 5-Phosphoguanylyl(3->5)guanosine | cytosol | - | WP_073051928.1 or WP_073052183.1 or WP_073054214.1 or WP_073054408.1 or WP_073056001.1 or WP_084526823.1 | -
CYTDH: Cytidine hydrolase | Cytidine + H2O => Cytosine + D-Ribose | cytosol | 3.2.2.8 | WP_073054074.1 or WP_073054076.1 or WP_073054700.1 or WP_084527123.1 | -
DRBK: Deoxyribokinase | ATP + Deoxyribose => 2-Deoxy-D-ribose 5-phosphate + ADP + H+ | cytosol | 2.7.1.15 | WP_073055845.1 | -
DRPA: Deoxyribose-phosphate aldolase | 2-Deoxy-D-ribose 5-phosphate => Acetaldehyde + Glyceraldehyde 3-phosphate | cytosol | 4.1.2.4 | - | -
FFSD: Beta-fructofuranosidase | H2O + Sucrose 6-phosphate => D-Fructose + D-Glucose 6-phosphate | cytosol | 3.2.1.26 | WP_073054599.1 | -
G2PP: Glycerol-2-phosphate phosphatase | Glycerol 2-phosphate + H2O => Glycerol + Phosphate | cytosol | 3.1.3.19 | WP_073050985.1 or WP_073058005.1 | -
GALCTD: Galactarate dehydratase | D-Galactarate => 5-Dehydro-4-deoxy-D-glucarate + H2O | cytosol | 4.2.1.42 | WP_073052959.1 | -
GLCRAL: 5-dehydro-4-deoxyglucarate aldolase | 5-Dehydro-4-deoxy-D-glucarate => 2-Hydroxy-3-oxopropanoate + Pyruvate | cytosol | 4.1.2.20 | WP_073052557.1 | -
HPYRI: Hydroxypyruvate isomerase | Hydroxypyruvate <=> 2-Hydroxy-3-oxopropanoate | cytosol | 5.3.1.22 | WP_073053370.1 or WP_073056412.1 | -
TRSARr: Tartronate semialdehyde reductase | 2-Hydroxy-3-oxopropanoate + H+ + NADH <=> (R)-Glycerate + NAD+ | cytosol | 1.1.1.60 | WP_073054086.1 or WP_073056409.1 or WP_073056786.1 | -
GALCTLO: L-galactonate oxidoreductase | L-Galactonate + NAD+ => H+ + NADH + D-Tagaturonate | cytosol | 1.1.1. | WP_073052942.1 | -
GUI2: Glucuronate isomerase (D-galacturonate) | D-Galacturonate <=> D-Tagaturonate | cytosol | 5.3.1.12 | WP_073052756.1 | -
TAGURr: Tagaturonate reductase | D-Altronate + NAD+ <=> H+ + NADH + D-Tagaturonate | cytosol | 1.1.1.58 | WP_073057441.1 | -
GALCTND: Galactonate dehydratase | D-Galactonate => 2-Dehydro-3-deoxy-D-galactonate + H2O | cytosol | 4.2.1.6 | WP_073051923.1 or WP_073056115.1 | -
DDGALK: 2-dehydro-3-deoxygalactonokinase | 2-Dehydro-3-deoxy-D-galactonate + ATP => 2-Dehydro-3-deoxy-D-galactonate 6-phosphate + ADP + H+ | cytosol | 2.7.1.58 | WP_073051922.1 | -
GALS3: A-galactosidase (melibiose) | H2O + Melibiose => D-Galactose + D-Glucose | cytosol | 3.2.1.22 | WP_073058498.1 or WP_073058501.1 | -
GALKr: Galactokinase | ATP + D-Galactose <=> ADP + Alpha-D-Galactose 1-phosphate + H+ | cytosol | 2.7.1.6 | - | -
UGLT: UDPglucose--hexose-1-phosphate uridylyltransferase | Alpha-D-Galactose 1-phosphate + UDPglucose <=> D-Glucose 1-phosphate + UDPgalactose | cytosol | 2.7.7.12 | - | -
UDPG4E: UDPglucose 4-epimerase | UDPglucose <=> UDPgalactose | cytosol | 5.1.3.2 | WP_073052216.1 or WP_073052448.1 or WP_073052809.1 or WP_073056637.1 or WP_073057913.1 | -
GLCRD: Glucarate dehydratase | D-Glucarate => 5-Dehydro-4-deoxy-D-glucarate + H2O | cytosol | 4.2.1.40 | WP_073056139.1 or WP_084527600.1 | -
GUI1: Glucuronate isomerase (D-glucuronate) | D-Glucuronate <=> D-Fructuronate | cytosol | 5.3.1.12 | WP_073052756.1 | -
MANAO: Mannonate oxidoreductase | D-Mannonate + NAD+ <=> D-Fructuronate + H+ + NADH | cytosol | 1.1.1.57 | WP_073050882.1 or WP_073056192.1 | -
HPYRRx: Hydroxypyruvate reductase (NADH) | H+ + Hydroxypyruvate + NADH => (R)-Glycerate + NAD+ | cytosol | 1.1.1.81 | WP_073056369.1 or WP_073057111.1 or WP_073058063.1 or WP_073058566.1 or WP_084527693.1 | -
HPYRRy: Hydroxypyruvate reductase (NADPH) | H+ + Hydroxypyruvate + NADPH => (R)-Glycerate + NADP+ | cytosol | 1.1.1.81 | WP_073058566.1 or WP_084527693.1 | -
HXCT: Acetyl-CoA:hexanoate-CoA transferase | Acetyl-CoA + Hexanoate (n-C6:0) => Acetate + Hexanoyl-CoA (n-C6:0CoA) | cytosol | 2.8.3.8 | - | -
INOSR: Ketoinositol reductase | Myo-Inositol + NADP+ <=> H+ + NADPH + 2-Inosose | cytosol | - | WP_073052369.1 or WP_073058718.1 | -
LACZ: B-galactosidase | H2O + Lactose => D-Galactose + D-Glucose | cytosol | 3.2.1.23 | WP_073051937.1 or WP_073054384.1 | -
LACZpp: B-galactosidase | H2O + Lactose => D-Galactose + D-Glucose | periplasm | 3.2.1.23 | - | -
LCADi: Lactaldehyde dehydrogenase | H2O + L-Lactaldehyde + NAD+ => 2 H+ + L-Lactate + NADH | cytosol | 1.2.1.22 | WP_073051740.1 or WP_073054884.1 or WP_073057465.1 or WP_073057890.1 or WP_073058080.1 | -
LCARS: Lacaldehyde reductase (S-propane-1,2-diol forming) | H+ + L-Lactaldehyde + NADH <=> (S)-Propane-1,2-diol + NAD+ | cytosol | 1.1.1.77 | WP_073052234.1 or WP_073052688.1 | -
MALDDH: Malate decarboxylating oxidoreductase (decarboxylating) | D-Malate + NAD+ => CO2 + NADH + Pyruvate | cytosol | 1.1.1.83 | - | -
MCITD: 2-methylcitrate dehydratase | 2-Methylcitrate => Cis-2-Methylaconitate + H2O | cytosol | 4.2.1.79 | - | -
MICITDr: 2-methylisocitrate dehydratase | Cis-2-Methylaconitate + H2O <=> Methylisocitrate | cytosol | 4.2.1.99 | WP_084527224.1 | -
MLTG5: Maltodextrin glucosidase (maltoheptaose) | H2O + Maltoheptaose => D-Glucose + Maltohexaose | cytosol | 3.2.1.20 | WP_073052799.1 | -
MLTG4: Maltodextrin glucosidase (maltohexaose) | H2O + Maltohexaose => D-Glucose + Maltopentaose | cytosol | 3.2.1.20 | WP_073052799.1 | -
MLTG3: Maltodextrin glucosidase (maltopentaose) | H2O + Maltopentaose => D-Glucose + Maltotetraose | cytosol | 3.2.1.74 | WP_073052799.1 | -
MLTG2: Maltodextrin glucosidase (maltotetraose) | H2O + Maltotetraose => D-Glucose + Maltotriose | cytosol | - | WP_073052799.1 | -
MLTG1: Maltodextrin glucosidase (maltotriose) | H2O + Maltotriose => D-Glucose + Maltose | cytosol | 3.2.1.20 | WP_073052799.1 | -
MTI: Maltose trehalose isomerase | Trehalose <=> Maltose | cytosol | 5.4.99.16 | - | -
MOTS1: Maltooligosyltrehalose synthase (maltotetraose) | Maltotetraose => Maltosyltrehalose | cytosol | - | - | -
MOTH1: Maltooligosyltrehalose trehalohydrolase (maltosyltrehalose) | H2O + Maltosyltrehalose => Maltose + Trehalose | cytosol | - | WP_073056886.1 | -
MOTS2: Maltooligosyltrehalose synthase (maltopentaose) | Maltopentaose => Maltotriosyltrehalose | cytosol | - | - | -
MOTH2: Maltooligosyltrehalose trehalohydrolase (maltotriosyltrehalose) | H2O + Maltotriosyltrehalose => Maltotriose + Trehalose | cytosol | - | WP_073056886.1 | -
MOTS3: Maltooligosyltrehalose synthase (maltohexaose) | Maltohexaose => Maltotetraosyltrehalose | cytosol | - | - | -
MOTH3: Maltooligosyltrehalose trehalohydrolase (maltotetraosyltrehalose) | H2O + Maltotetraosyltrehalose => Maltotetraose + Trehalose | cytosol | - | WP_073056886.1 | -
MMM2: Methylmalonyl-CoA mutase | Succinyl-CoA => (R)-Methylmalonyl-CoA | cytosol | 5.4.99.2 | WP_073051308.1 and WP_073051309.1 | -
MME: Methylmalonyl-CoA epimerase | (R)-Methylmalonyl-CoA <=> (S)-Methylmalonyl-CoA | cytosol | 5.1.99.1 | WP_073051110.1 | -
MMCD: Methylmalonyl-CoA decarboxylase | H+ + (S)-Methylmalonyl-CoA => CO2 + Propanoyl-CoA | cytosol | 4.1.1.9 | - | -
MNNH: D-mannonate hydrolyase | D-Mannonate => 2-Dehydro-3-deoxy-D-gluconate + H2O | cytosol | 4.2.1.8 | WP_073056852.1 or WP_073057901.1 | -
MOTS4: Maltooligosyltrehalose synthase (maltoheptaose) | Maltoheptaose => Maltopentaosyltrehalose | cytosol | - | - | -
MOTH4: Maltooligosyltrehalose trehalohydrolase (maltopentaosyltrehalose) | H2O + Maltopentaosyltrehalose => Maltopentaose + Trehalose | cytosol | - | WP_073056886.1 | -
PFK_2: Phosphofructokinase | ATP + D-Tagatose 6-phosphate => ADP + H+ + D-Tagatose 1,6-biphosphate | cytosol | 2.7.1.56 | - | -
PGLYCP: Phosphoglycolate phosphatase | 2-Phosphoglycolate + H2O => Glycolate + Phosphate | cytosol | 3.1.3.18 | WP_073054471.1 or WP_073055372.1 or WP_073057129.1 | -
GLYCTO2: Glycolate oxidase | Glycolate + Ubiquinone-8 => Glyoxylate + Ubiquinol-8 | cytosol | - | (WP_073051564.1 and WP_084526852.1) or (WP_073051562.1 and WP_073051564.1 and WP_084526852.1) | -
GLYCTO3: Glycolate oxidase | Glycolate + Menaquinone 8 => Glyoxylate + Menaquinol 8 | cytosol | - | (WP_073051564.1 and WP_084526852.1) or (WP_073051562.1 and WP_073051564.1 and WP_084526852.1) | -
GLYCTO4: Glycolate oxidase | 2-Demethylmenaquinone 8 + Glycolate => 2-Demethylmenaquinol 8 + Glyoxylate | cytosol | - | (WP_073051564.1 and WP_084526852.1) or (WP_073051562.1 and WP_073051564.1 and WP_084526852.1) | -
SUCR: Sucrose hydrolyzing enzyme | H2O + Sucrose => D-Fructose + D-Glucose | cytosol | 3.2.1.48 | WP_073052799.1 or WP_073054599.1 | -
TRE6PH: Trehalose-6-phosphate hydrolase | H2O + Alpha,alpha'-Trehalose 6-phosphate => D-Glucose 6-phosphate + D-Glucose | cytosol | 3.2.1.93 | WP_073052799.1 | -
URIH: Uridine hydrolase | H2O + Uridine => D-Ribose + Uracil | cytosol | 3.2.2.3 | WP_073054074.1 or WP_073054076.1 or WP_073054700.1 or WP_084527123.1 | -
XYLI1: Xylose isomerase | D-Xylose <=> D-Xylulose | cytosol | 5.3.1.5 | WP_073056732.1 | -
XYLK: Xylulokinase | ATP + D-Xylulose => ADP + H+ + D-Xylulose 5-phosphate | cytosol | 2.7.1.17 | WP_073051748.1 or WP_073052377.1 or WP_073056728.1 | -
GGGABADr: Gamma-glutamyl-gamma aminobutyric acid dehydrogenase | Gamma-glutamyl-gamma-butyraldehyde + H2O + NADP+ <=> Gamma-glutamyl-gamma aminobutyric acid + 2 H+ + NADPH | cytosol | 1.2.1.- | WP_073057890.1 | -
GGGABAH: Gamma-glutamyl-gamma-aminobutyric acid hydrolase | Gamma-glutamyl-gamma aminobutyric acid + H2O => 4-Aminobutanoate + L-Glutamate | cytosol | 3.5.1.94 | WP_073056720.1 | -
GGPTRCS: Gamma glutamyl putrescine synthase | ATP + L-Glutamate + Putrescine => ADP + Gamma-glutamyl-putrescine + H+ + Phosphate | cytosol | 6.3.1.11 | WP_073051335.1 | -
GGPTRCO: Gamma glutamyl putrescine oxidase | Gamma-glutamyl-putrescine + H2O + O2 => Gamma-glutamyl-gamma-butyraldehyde + Hydrogen peroxide + Ammonium | cytosol | - | WP_073051899.1 | -
HEX4: Hexokinase (D-mannose:ATP) | ATP + D-Mannose => ADP + H+ + D-Mannose 6-phosphate | cytosol | 2.7.1.7 | - | -
MN6PP: Mannose 6-phosphate phosphatase | H2O + D-Mannose 6-phosphate => D-Mannose + Phosphate | cytosol | - | WP_073055931.1 | -

Genes: WP_084527693.1, WP_084527625.1, WP_073057490.1, WP_084527158.1, WP_073051544.1, WP_073055735.1, WP_073053091.1, WP_073054074.1, WP_073054076.1, WP_073051843.1, WP_073052395.1, WP_073052688.1, WP_073052234.1, WP_073057098.1, WP_084527115.1, WP_073052235.1, WP_073051740.1, WP_073057187.1, WP_073057465.1, WP_073057890.1, WP_073058080.1, WP_073054834.1, WP_073055877.1, WP_073052959.1, WP_073054169.1, WP_073054983.1, WP_073051928.1, WP_073052183.1, WP_073054214.1, WP_073054408.1, WP_073056001.1, WP_084526823.1, WP_073054700.1, WP_084527123.1, WP_073051922.1, WP_073051923.1, WP_073052557.1, WP_073055845.1, WP_073055931.1, WP_073054599.1, WP_073050985.1, WP_073058005.1, WP_073053095.1, WP_073053883.1, WP_073053129.1, WP_084527592.1, WP_073052942.1, WP_073056115.1, WP_073058498.1, WP_073058501.1, WP_073056720.1, WP_073051899.1, WP_073051335.1, WP_073056139.1, WP_084527600.1, WP_073051564.1, WP_084526852.1, WP_073051562.1, WP_073053150.1, WP_073058278.1, WP_073052756.1, WP_073053909.1, WP_084527389.1, WP_073057796.1, WP_073053370.1, WP_073056412.1, WP_073056369.1, WP_073057111.1, WP_073058063.1, WP_073058566.1, WP_073052369.1, WP_073058718.1, WP_073051937.1, WP_073054384.1, WP_073054884.1, WP_073056505.1, WP_073050882.1, WP_073056192.1, WP_084527224.1, WP_073052799.1, WP_073051110.1, WP_073051308.1, WP_073051309.1, WP_073056852.1, WP_073057901.1, WP_073056886.1, WP_073057821.1, WP_073054471.1, WP_073055372.1, WP_073057129.1, WP_073050838.1, WP_073051454.1, WP_073051681.1, WP_073054457.1, WP_073052960.1, WP_073055561.1, WP_073057441.1, WP_084526804.1, WP_073054086.1, WP_073056409.1, WP_073056786.1, WP_073052216.1, WP_073052448.1, WP_073052809.1, WP_073056637.1, WP_073057913.1, WP_073056732.1, WP_073051748.1, WP_073052377.1, WP_073056728.1